MapMan bin: Phytohormone action > strigolactone > biosynthesis > carotenoid cleavage dioxygenase (CCD7)
Species: Gossypium hirsutum
Database: MapMan bin assignment (PLAZA 5.0)
Identifier: 11.9.1.2
Parent bin: Phytohormone action > strigolactone > biosynthesis

Genes assigned to this bin (2):
- Gohir.A12G096200
- Gohir.D12G098900
